superpathway of guanosine nucleotides degradation (plants)

Organism: Musa balbisiana
Source: MbalbisianaCyc enzyme list, placed on PMN pathways by enzyme name (computationally predicted pathway/genome database)

Identifier: PWY-6595
Pathway class: Guanosine Nucleotide Degradation
Part of: purine nucleotides degradation I (plants)
Sub-pathways: guanosine nucleotides degradation II; guanosine nucleotides degradation I
Linked pathways: urate -> urate conversion to allantoin I
Evidence in the reference record: curator inference

Summary (from the reference record of this pathway):
In most plants, purine nucleotides are completely degraded to CO2 and ammonia via the ureides (S)-(+)-allantoin and allantoate. This degradation proceeds via the intermediates xanthine and urate. The initial step of GMP degradation is the conversion of GMP to guanosine, which can be degraded to xanthine in two ways (via guanine or xanthosine) depending on the order in which a deaminase and a nucleosidase act. Studies in tea leaves and cultured Catharanthus roseus cells showed that guanosine deaminase activity was much higher than that of guanine deaminase. It indicates the degradation pathway of GMP via xanthosine is likely to be the major route in this plant. However, the guanosine deaminase enzymatic activity has not been reported from other sources. Regardless of the exact steps leading to its formation, xanthine is converted to urate by xanthine dehydrogenase [PMID 14726515], and the latter is converted to (S)-(+)-allantoin as described in urate conversion to allantoin I. The plant pathway is very similar to that found in mammals. However, mammals do not have the enzyme guanosine deaminase (EC 3.5.4.15) [PMID 14725335] (see purine nucleotides degradation II (aerobic)).

Reaction steps:
[guanosine nucleotides degradation II]
1. GMP + H2O => guanosine + phosphate (EC 3.1.3.5; RXN-7609)
   no enzyme is linked to this step in the database
2. guanosine + H2O => D-ribofuranose + guanine (EC 3.2.2.1; RXN0-366)
   no enzyme is linked to this step in the database
3. H+ + H2O + guanine => xanthine + ammonium (EC 3.5.4.3; GUANINE-DEAMINASE-RXN)
   enzyme: guanine deaminase, encoded by ITC1587_BCHR3_G07711, ITC1587_BCHR8_G21973
4. xanthine + NAD+ + H2O <=> urate + NADH + H+ (EC 1.17.1.4; RXN0-901)
   enzyme: xanthine:NAD+ oxidoreductase, encoded by ITC1587_BCHR6_G17430
[guanosine nucleotides degradation I]
5. H+ + H2O + guanosine => ammonium + xanthosine (EC 3.5.4.15; GUANOSINE-DEAMINASE-RXN)
   no enzyme is linked to this step in the database
   follows step 1
6. xanthosine + H2O => D-ribofuranose + xanthine (EC 3.2.2.1; RXN0-363)
   no enzyme is linked to this step in the database

Genes (3): ITC1587_BCHR3_G07711, ITC1587_BCHR8_G21973, ITC1587_BCHR6_G17430
